Toluene degradation - Mycobacterium basiliense
KEGG pathway mbai00623
Organism: Mycobacterium basiliense (Prokaryotes > Bacteria > Actinomycetota > Mycobacterium)
Derived from the reference map by orthology, which does not show that the pathway is active here.
Class: Metabolism > Xenobiotics biodegradation and metabolism

Reactions:
- E-Phenylitaconyl-CoA => (2S)-[(R)-Hydroxy(phenyl)methyl]succinyl-CoA. E-Phenylitaconyl-CoA + H2O <=> (2S)-[(R)-Hydroxy(phenyl)methyl]succinyl-CoA (R05599, EC 4.2.1.180). Catalysed by (E)-benzylidenesuccinyl-CoA hydratase: echA8_7 (MB901379_02694).
- 3-Chloro-2-methyldienelactone => 3-Chloro-2-methylmaleylacetate. 3-Chloro-2-methyldienelactone + H2O <=> 3-Chloro-2-methylmaleylacetate (R09220, EC 3.1.1.45). Catalysed by carboxymethylenebutenolidase: clcD_1 (MB901379_01773), clcD_2 (MB901379_02814), MB901379_03168, MB901379_03267.
- 2-Chloro-5-methyl-cis-dienelactone => 2-Chloro-5-methylmaleylacetate. 2-Chloro-5-methyl-cis-dienelactone + H2O <=> 2-Chloro-5-methylmaleylacetate (R09222, EC 3.1.1.45). Catalysed by carboxymethylenebutenolidase: clcD_1, clcD_2, MB901379_03168, MB901379_03267.
